Organism: Zea mays
Source: MapMan bin assignment (MapMan store resource 537)

Protein kinase (4):
- Zm00001d034166
- LOC100191291 (putative aurora-related protein kinase family protein)
- LOC100284230 (serine/threonine-protein kinase 12)
- LOC100282408 (serine/threonine-protein kinase Eg2-like)

Protein kinase (12):
LOC100273539, LOC103634938, Zm00001d046903, LOC103649605, Zm00001d040405, Zm00001d042649, LOC100384745, LOC103634319, LOC100286103, LOC100383451, LOC100285738, LOC100502202

Protein kinase (1):
LOC100283454

MapMan bin: Chromatin organisation > post-translational histone modification > histone phosphorylation
Identifier: 12.3.3
Parent bin: Chromatin organisation > post-translational histone modification
Child terms with annotated genes: Chromatin organisation > post-translational histone modification > histone phosphorylation > protein kinase (AURORA) (4); Chromatin organisation > post-translational histone modification > histone phosphorylation > protein kinase (MLK) (12); Chromatin organisation > post-translational histone modification > histone phosphorylation > protein kinase (Haspin) (1)
